L-proline biosynthesis in Faecalitalea cylindroides

Class: Amino-acid biosynthesis. Proteins placed by automatic annotation (unreviewed entries).

Sub-pathway: L-glutamate 5-semialdehyde from L-glutamate
Step 1 of 2: glutamate 5-kinase (EC 2.7.2.11). Genes: proB (B5F14_02785, A0A1Y4LY74)
  L-glutamate + ATP = L-glutamyl 5-phosphate + ADP [RHEA:14877]
Step 2 of 2: glutamate-5-semialdehyde dehydrogenase (EC 1.2.1.41). Genes: proA (B5F14_02790, A0A1Y4LY69)
  L-glutamate 5-semialdehyde + phosphate + NADP(+) = L-glutamyl 5-phosphate + NADPH + H(+) [RHEA:19541]

Sub-pathway: L-proline from L-glutamate 5-semialdehyde
Step 1 of 1: pyrroline-5-carboxylate reductase (EC 1.5.1.2). Genes: proC (B5F14_04150, A0A1Y4LWX0)
  L-proline + NAD(+) = (S)-1-pyrroline-5-carboxylate + NADH + 2 H(+) [RHEA:14105]
  L-proline + NADP(+) = (S)-1-pyrroline-5-carboxylate + NADPH + 2 H(+) [RHEA:14109]
